AGORA2 Enterococcus gallinarum ERR2221347: Vitamin B2 metabolism
Organism: Enterococcus gallinarum ERR2221347
10 reactions and 10 genes.

- D-ribulose 5-phosphate(2-) → 3,4-dihydroxy-2-butanone 4-phosphate + Formate + H+ in the cytosol. 3,4-Dihydroxy-2-butanone-4-phosphate synthase (EC 4.1.99.12), encoded by ERR2221347.contigs.RAST.CDS.1760 and ERR2221347.contigs.RAST.CDS.1760.
- 4-(1-D-Ribitylamino)-5-aminouracil + 3,4-dihydroxy-2-butanone 4-phosphate → 6,7-Dimethyl-8-(1-D-ribityl)lumazine + 2 H2O + phosphate in the cytosol. riboflavin synthase (EC 2.5.1.9), encoded by ERR2221347.contigs.RAST.CDS.1759.
- 2 6,7-Dimethyl-8-(1-D-ribityl)lumazine → 4-(1-D-Ribitylamino)-5-aminouracil + Riboflavin in the cytosol. riboflavin synthase (EC 2.5.1.9), encoded by ERR2221347.contigs.RAST.CDS.1761.
- ATP + Riboflavin → ADP + FMN + H+ in the cytosol. Riboflavin Kinase (EC 2.7.1.26), encoded by ERR2221347.contigs.RAST.CDS.1882 and ERR2221347.contigs.RAST.CDS.1882.
- ATP + FMN + H+ → FAD + Diphosphate in the cytosol. FMN Adenylyltransferase (EC 2.7.7.2), encoded by ERR2221347.contigs.RAST.CDS.1882 and ERR2221347.contigs.RAST.CDS.1882.
- 4 Fe2+ + 4 H+ + O2 → 4 Fe3+ + 2 H2O in the cytosol. Ferroxidase (EC 1.16.3.1), encoded by ERR2221347.contigs.RAST.CDS.594 or ERR2221347.contigs.RAST.CDS.12 or ERR2221347.contigs.RAST.CDS.20.
- GTP + 3 H2O → 2,5-Diamino-6-hydroxy-4-(5-phosphoribosylamino)-pyrimidine + Formate + 2 H+ + Diphosphate in the cytosol. GTP cyclohydrolase II (EC 3.5.4.25), encoded by ERR2221347.contigs.RAST.CDS.1760.
- 2,5-Diamino-6-hydroxy-4-(5-phosphoribosylamino)-pyrimidine + H2O + H+ → 5-Amino-6-(5-phosphoribosylamino)uracil + Ammonium in the cytosol. diaminohydroxyphosphoribosylaminopyrimidine deaminase (EC 3.5.4.26), encoded by ERR2221347.contigs.RAST.CDS.1762 and ERR2221347.contigs.RAST.CDS.1762.
- 5-Amino-6-(5-phosphoribosylamino)uracil + H+ + NADPH → 5-Amino-6-(5-phosphoribitylamino)uracil + NADP+ in the cytosol. 5-amino-6-(5-phosphoribosylamino)uracil reductase (EC 1.1.1.193), encoded by ERR2221347.contigs.RAST.CDS.1762.
- ATP + GTP → AMP + Guanosine 3-diphosphate 5-triphosphate + H+ in the cytosol. GTP diphosphokinase (EC 2.7.6.5), encoded by ERR2221347.contigs.RAST.CDS.137 or ERR2221347.contigs.RAST.CDS.1335.

Genes: ERR2221347.contigs.RAST.CDS.1762, ERR2221347.contigs.RAST.CDS.1760, ERR2221347.contigs.RAST.CDS.594, ERR2221347.contigs.RAST.CDS.12, ERR2221347.contigs.RAST.CDS.20, ERR2221347.contigs.RAST.CDS.1882, ERR2221347.contigs.RAST.CDS.137, ERR2221347.contigs.RAST.CDS.1335, ERR2221347.contigs.RAST.CDS.1759, ERR2221347.contigs.RAST.CDS.1761